Organism: Cardinalis cardinalis. Proteins placed by automatic annotation (unreviewed entries).

Sub-pathway: AMP from 3',5'-cyclic AMP
Step 1 of 1: 3',5'-cyclic-AMP phosphodiesterase (EC 3.1.4.53). Genes: Pde8b (CARCAR_R00638, A0A7K5MNS2), Pde4b (CARCAR_R14172, A0A7K5MVM6)
  3',5'-cyclic AMP + H2O = AMP + H(+) [RHEA:25277]

Pathway: 3',5'-cyclic AMP degradation (purine metabolism) in Cardinalis cardinalis.
